Organism: Fusarium mexicanum. Proteins placed by automatic annotation (unreviewed entries).

Sub-pathway: formate from formaldehyde (glutathione route)
Step 1 of 3: S-(hydroxymethyl)glutathione synthase (EC 4.4.1.22). Genes: FMEXI_7292 (A0A8H5MWK2)
  S-(hydroxymethyl)glutathione = glutathione + formaldehyde [RHEA:22488]

Pathway: formaldehyde degradation (one-carbon metabolism) in Fusarium mexicanum.
